# Cellular respiration > oxidative phosphorylation > NADH dehydrogenase complex > non-core modules

Organism: Solanum tuberosum
Source: MapMan bin assignment (Mercator4 v7, UniTato)

Cellular respiration > oxidative phosphorylation > NADH dehydrogenase complex > non-core modules > alpha subcomplex (22):
Soltu.DM.05G018770, Soltu.DM.09G018880, Sotub01g033530, Soltu.DM.06G013530, Soltu.DM.03G023310, Soltu.DM.02G009200, Soltu.DM.10G029300, Soltu.DM.11G026490, Soltu.DM.09G028050, Soltu.DM.12G000100, Soltu.DM.08G026890, Soltu.DM.11G008330, Soltu.DM.03G020990, Soltu.DM.05G016450, Soltu.DM.06G031250, Soltu.DM.01G008530, Soltu.DM.02G030820, Soltu.DM.07G010440, Soltu.DM.05G020230, LOC102587205, Soltu.DM.06G013520, Soltu.DM.08G000090

Cellular respiration > oxidative phosphorylation > NADH dehydrogenase complex > non-core modules > beta subcomplex (14):
Soltu.DM.02G025390, Soltu.DM.05G019110, Sotub05g015010, LOC102590824, Soltu.DM.07G026980, Soltu.DM.12G012270, Soltu.DM.01G050240, Soltu.DM.08G025170, LOC102582643, PGSC0003DMG400010781, LOC102588074, Soltu.DM.04G004260, Sotub04g020450, Sotub01g039720

Cellular respiration > oxidative phosphorylation > NADH dehydrogenase complex > non-core modules > component *(NDUFS4/18kDa) (3):
Soltu.DM.02G027590, Soltu.DM.04G032520, Soltu.DM.02G021020

2 > 4 > 1 > 4 > 4 (1):
Soltu.DM.11G008130

Cellular respiration > oxidative phosphorylation > NADH dehydrogenase complex > non-core modules > component *(NDUFS6/13kDa) (2):
Sotub03g017670, Soltu.DM.03G020810

Cellular respiration > oxidative phosphorylation > NADH dehydrogenase complex > non-core modules > component *(NDUFC1/KFYI) (1):
- Soltu.DM.03G017440

Cellular respiration > oxidative phosphorylation > NADH dehydrogenase complex > non-core modules > component *(NDUFC2/B14-5b) (1):
Soltu.DM.10G000220

Cellular respiration > oxidative phosphorylation > NADH dehydrogenase complex > non-core modules > component *(P1) (2):
- LOC102590570 (uncharacterized LOC102590570)
- Soltu.DM.04G016650

Cellular respiration > oxidative phosphorylation > NADH dehydrogenase complex > non-core modules > component *(P2) (1):
Soltu.DM.11G021920

Cellular respiration > oxidative phosphorylation > NADH dehydrogenase complex > non-core modules > carbonic anhydrase module (5):
Soltu.DM.02G006370, Soltu.DM.02G024920, Soltu.DM.03G024080, Soltu.DM.03G024090, Soltu.DM.04G035660

Cellular respiration > oxidative phosphorylation > NADH dehydrogenase complex > non-core modules > component *(C1-Fd) (2):
Soltu.DM.06G002520 Soltu.DM.06G033280

Identifier: 2.4.1.4
Parent bin: Cellular respiration > oxidative phosphorylation > NADH dehydrogenase complex
Child terms with annotated genes: Cellular respiration > oxidative phosphorylation > NADH dehydrogenase complex > non-core modules > alpha subcomplex (22); Cellular respiration > oxidative phosphorylation > NADH dehydrogenase complex > non-core modules > beta subcomplex (14); Cellular respiration > oxidative phosphorylation > NADH dehydrogenase complex > non-core modules > component *(NDUFS4/18kDa) (3); 2 > 4 > 1 > 4 > 4 (1); Cellular respiration > oxidative phosphorylation > NADH dehydrogenase complex > non-core modules > component *(NDUFS6/13kDa) (2); Cellular respiration > oxidative phosphorylation > NADH dehydrogenase complex > non-core modules > component *(NDUFC1/KFYI) (1); Cellular respiration > oxidative phosphorylation > NADH dehydrogenase complex > non-core modules > component *(NDUFC2/B14-5b) (1); Cellular respiration > oxidative phosphorylation > NADH dehydrogenase complex > non-core modules > component *(P1) (2); Cellular respiration > oxidative phosphorylation > NADH dehydrogenase complex > non-core modules > component *(P2) (1); Cellular respiration > oxidative phosphorylation > NADH dehydrogenase complex > non-core modules > carbonic anhydrase module (5); Cellular respiration > oxidative phosphorylation > NADH dehydrogenase complex > non-core modules > component *(C1-Fd) (2)
